Pathway: Glycosphingolipid biosynthesis - globo and isoglobo series - Nicotiana tomentosiformis
KEGG pathway nto00603
Organism: Nicotiana tomentosiformis (Eukaryotes > Plants > Eudicots > Nightshade family)
Projected from a reference pathway through KEGG orthologs, so not all of it need apply to this organism.
Class: Metabolism > Glycan biosynthesis and metabolism

## Reactions
Lactosylceramide => Globotriaosylceramide. UDP-D-galactose + Lactosylceramide <=> UDP + Globotriaosylceramide (R05960, EC 2.4.1.228). Catalysed by lactosylceramide 4-alpha-galactosyltransferase: 104105601, 104115402.
Globotriaosylceramide => Lactosylceramide. H2O + Globotriaosylceramide <=> D-Galactose + Lactosylceramide (R05961, EC 3.2.1.22). Catalysed by alpha-galactosidase: 104113796, 104113799, 104101180, 104099977.
Globoside => Globotriaosylceramide. H2O + Globoside <=> N-Acetyl-D-galactosamine + Globotriaosylceramide (R05963, EC 3.2.1.52). Catalysed by hexosaminidase: 104106462, 104121268, 104097975.
Globoside => IV4-alpha-Gal-Gb4Cer. UDP-D-galactose + Globoside <=> UDP + IV4-alpha-Gal-Gb4Cer (R11376, EC 2.4.1.228). Catalysed by lactosylceramide 4-alpha-galactosyltransferase: 104105601, 104115402.
NORint => NOR2 antigen. UDP-D-galactose + NORint <=> UDP + NOR2 antigen (R11377, EC 2.4.1.228). Catalysed by lactosylceramide 4-alpha-galactosyltransferase: 104105601, 104115402.
